Organism: Algoriphagus ornithinivorans. Proteins placed by automatic annotation (unreviewed entries).

Other members. Genes: SAMN04488519_107222 (A0A1I5HSX6)

Pathway: L-phenylalanine degradation (amino-acid degradation) in Algoriphagus ornithinivorans.
